folate polyglutamylation

Organism: Zea mays CML333
Source: MaizeGDB_E2P2_CML333 E2P2 pathway table (computationally predicted pathway/genome database)

Reaction steps:
1. a tetrahydrofolate + ATP + formate <=> an N10-formyltetrahydrofolate + ADP + phosphate (EC 6.3.4.3; FORMATETHFLIG-RXN)
   enzyme: formate--tetrahydrofolate ligase, encoded by Zm00026ab318330
2. an N10-formyltetrahydrofolate + L-glutamate + ATP => an N10-formyltetrahydrofolate + ADP + phosphate (EC 6.3.2.17; FORMYLTHFGLUSYNTH-RXN)
   no enzyme is linked to this step in the database
3. L-serine + a tetrahydrofolate <=> glycine + a 5,10-methylenetetrahydrofolate + H2O (EC 2.1.2.1; GLYOHMETRANS-RXN)
   enzyme: glycine hydroxymethyltransferase, encoded by Zm00026ab030020, Zm00026ab049900, Zm00026ab056810, Zm00026ab147020, Zm00026ab162000, Zm00026ab171730, Zm00026ab172300, Zm00026ab321750, Zm00026ab348430, Zm00026ab357390, Zm00026ab369190
4. a 5,10-methylenetetrahydrofolate + L-glutamate + ATP => a 5,10-methylenetetrahydrofolate + ADP + phosphate (EC 6.3.2.17; RXN0-2921)
   no enzyme is linked to this step in the database
5. a tetrahydrofolate + L-glutamate + ATP => a tetrahydrofolate + ADP + phosphate (EC 6.3.2.17; FOLYLPOLYGLUTAMATESYNTH-RXN)
   enzyme: tetrahydrofolate synthase, encoded by Zm00026ab044240, Zm00026ab051540, Zm00026ab302510, Zm00026ab406250

Genes (16): Zm00026ab318330, Zm00026ab030020, Zm00026ab049900, Zm00026ab056810, Zm00026ab147020, Zm00026ab162000, Zm00026ab171730, Zm00026ab172300, Zm00026ab321750, Zm00026ab348430, Zm00026ab357390, Zm00026ab369190, Zm00026ab044240, Zm00026ab051540, Zm00026ab302510, Zm00026ab406250

Identifier: PWY-2161
Pathway class: Folate Biosynthesis
Evidence in the reference record: experimental

Summary (from the reference record of this pathway):
General background: Folates act as carriers of one-carbon units in bacterial, mammalian and plant tissues and have been found central to the biosynthesis of various elemental compounds, including glycine, methionine, formylmethionine, thymidylate, pantothenate and purine nucleotides [PMID 11337394]. Polyglutamylation of folates up to seven glutamates appears to be crucial since the turnover rate of those compounds is markedly increased [PMID 9190084] and meets the high demands for folates as observed in plants [PMID 11960743]. The turnover of polyglutamylated folates is realized in various pathways (see folate polyglutamylation II) ensuring the recycling and interconversion of those at high costs produced metabolites. The broad variety of folates biosynthesized in tetrahydrofolate biosynthesis II or folate transformations II form the substrates for the polyglutamylation (this pathway) and the pathway transforming the various folate species (see folate transformations I). About the pathway: Polyglutamylation probably takes place after the reduction step of dihydrofoalate to tetrahydrofolate inclusive the subsequent conversion of related derivatives. The addition of glutamate residues to folate occurs via γ-carboxy-links that represent a specific bond which cannot be cleaved by peptidases or proteases specific for α-carboxyl-linked peptide bonds and require the catalytic specificity of gamma-glutamyl hydrolase. The serine hydroxymethyltransferase converts 5,10-methylene-THF to tetrahydrofolate and possesses also a second catalytic activity converting 5,10-methenyl-tetrahydrofolate to 5-formyl-tetrahydrofolate in the presence of glycine [PMID 2201683] [PMID 1536856]. In the next reaction(s) folylpolyglutamate synthase catalyzes the stepwise formation of polyglutamates from various folates [PMID 11752472] which range from terahydrofolate polyglutamates over N10formyl-tetrahydrofolates to 5,10-methylene-tetrahydrofolates. The intermediary step of the reversible formation of N10formyl-tetrahydrofolate from tetrahydrofolate is carried out by formate-tetrahydrofolate ligase (syn. 10-formyl-THF synthetase) which has been demonstrated to possess a monofunctional activity in plants in contrast to the trifunctional complex in other eucaryotes [PMID 1644815] [PMID 12668769].
